Protein lipoylation via endogenous pathway in Nonlabens spongiae

Class: Protein modification. Proteins placed by automatic annotation (unreviewed entries).

Sub-pathway: protein N(6)-(lipoyl)lysine from octanoyl-[acyl-carrier-protein]
Step 1 of 2: lipoyl(octanoyl) transferase (EC 2.3.1.181). Genes: lipB (BST97_07640, A0A1W6MJT9)
  octanoyl-[ACP] + L-lysyl-[protein] = N(6)-octanoyl-L-lysyl-[protein] + holo-[ACP] + H(+) [RHEA:17665]
Step 2 of 2: lipoyl synthase (EC 2.8.1.8). Genes: lipA (BST97_08485, A0A1W6MKC3)
  [[Fe-S] cluster scaffold protein carrying a second [4Fe-4S](2+) cluster] + N(6)-octanoyl-L-lysyl-[protein] + 2 oxidized [2Fe-2S]-[ferredoxin] + 2 S-adenosyl-L-methionine + 4 H(+) = [[Fe-S] cluster scaffold protein] + N(6)-[(R)-dihydrolipoyl]-L-lysyl-[protein] + 4 Fe(3+) + 2 hydrogen sulfide + 2 5'-deoxyadenosine + 2 L-methionine + 2 reduced [2Fe-2S]-[ferredoxin] [RHEA:16585]
